External stimuli response > pathogen > pattern-triggered immunity (PTI) network > bacterial elicitor response > protein kinase (BSK1)
Aquilegia oxysepala, MapMan bin assignment (PLAZA 5.0)

Identifier: 26.9.1.1.2
Parent bin: External stimuli response > pathogen > pattern-triggered immunity (PTI) network > bacterial elicitor response

Genes assigned to this bin (2):
- Aqoxy5G01047
- Aqoxy6G01761
